A KEGG organism pathway
Organism: Streptomyces anulatus (Prokaryotes > Bacteria > Actinomycetota > Streptomyces)
The steps and any description are KEGG's general ones. This genome's genes are matched to them by orthology.
Only part of this genome's gene assignments is listed here.

## Reactions
Perillyl aldehyde => Perillic acid. Perillyl aldehyde + H2O + NAD+ <=> Perillic acid + NADH + H+ (R06366, EC 1.2.1.3). Catalysed by aldehyde dehydrogenase (NAD+): KZO11_04680, KZO11_06005, KZO11_09260, KZO11_15580, KZO11_23695.

The pathway described above: Limonene and pinene degradation - Streptomyces anulatus
KEGG pathway sanl00903
Class: Metabolism > Metabolism of terpenoids and polyketides
